Coenzyme A biosynthesis in Agromyces tardus

Class: Cofactor biosynthesis. Proteins placed by automatic annotation (unreviewed entries).

Sub-pathway: CoA from (R)-pantothenate
Step 1 of 5: pantothenate kinase (EC 2.7.1.33). Genes: coaA (EDM22_12515, A0A3M8A857)
  (R)-pantothenate + ATP = (R)-4'-phosphopantothenate + ADP + H(+) [RHEA:16373]
Step 3 of 5: phosphopantothenoylcysteine decarboxylase (EC 4.1.1.36); phosphopantothenate--cysteine ligase (CTP) (EC 6.3.2.5). Genes: coaBC (EDM22_16925, A0A3M8A1Z1)
  N-[(R)-4-phosphopantothenoyl]-L-cysteine + H(+) = (R)-4'-phosphopantetheine + CO2 [RHEA:16793]
  (R)-4'-phosphopantothenate + L-cysteine + CTP = N-[(R)-4-phosphopantothenoyl]-L-cysteine + CMP + diphosphate + H(+) [RHEA:19397]
Step 4 of 5: pantetheine-phosphate adenylyltransferase (EC 2.7.7.3). Genes: coaD (EDM22_16000, A0A3M8A2K8)
  (R)-4'-phosphopantetheine + ATP + H(+) = 3'-dephospho-CoA + diphosphate [RHEA:19801]
Step 5 of 5: dephospho-CoA kinase (EC 2.7.1.24). Genes: coaE (EDM22_07870, A0A3M8AG92)
  3'-dephospho-CoA + ATP = ADP + CoA + H(+) [RHEA:18245]
